# Thiamine metabolism - Mucilaginibacter geliditolerans
KEGG pathway mgei00730
Organism: Mucilaginibacter geliditolerans (Prokaryotes > Bacteria > Bacteroidota > Mucilaginibacter)
Genes are placed on KEGG's reference pathway by orthology. The organism may not use every step.
Only part of this genome's gene assignments is listed here.
Class: Metabolism > Metabolism of cofactors and vitamins

## Reactions
- L-Tyrosine => Iminoglycine. L-Tyrosine + S-Adenosyl-L-methionine + Reduced acceptor <=> Iminoglycine + 4-Cresol + 5'-Deoxyadenosine + L-Methionine + Acceptor (R10246, EC 4.1.99.19). Catalysed by 2-iminoacetate synthase: thiH (HDF18_02710).
